Pathway: Galactose metabolism - Maribacter litopenaei
KEGG pathway mlio00052
Organism: Maribacter litopenaei (Prokaryotes > Bacteria > Bacteroidota > Maribacter)
Genes are placed on KEGG's reference pathway by orthology. The organism may not use every step.
Only part of this genome's gene assignments is listed here.
Class: Metabolism > Carbohydrate metabolism

Reactions:
* UDP-alpha-D-galactose <=> UDP-glucose. UDP-glucose <=> UDP-alpha-D-galactose (R00291, EC 5.1.3.2). Catalysed by UDP-glucose 4-epimerase: galE (NYZ99_02625).
